Mycolic acid biosynthesis - Rickettsia parkeri
KEGG pathway rpp00074
Organism: Rickettsia parkeri (Prokaryotes > Bacteria > Alphaproteobacteria > Rickettsia)
The steps and any description are KEGG's general ones. This genome's genes are matched to them by orthology.
Class: Metabolism > Lipid metabolism

## Reactions
* Malonyl-CoA + Acyl-carrier protein => Malonyl-[acyl-carrier protein]. Malonyl-CoA + Acyl-carrier protein <=> CoA + Malonyl-[acyl-carrier protein] (R01626, EC 2.3.1.39). Catalysed by [acyl-carrier-protein] S-malonyltransferase: MC1_06240.
* Apo-[acyl-carrier protein] => Acyl-carrier protein. CoA + Apo-[acyl-carrier protein] <=> Adenosine 3',5'-bisphosphate + Acyl-carrier protein (R01625, EC 2.7.8.7). Catalysed by holo-[acyl-carrier protein] synthase: acpS (MC1_04950).

## Other genes on the map
* acpP (MC1_06565): acyl carrier protein [K02078]
